Type V secretion system in Gloeocapsa PCC 7428

Genome GCF_000317555.1 (Cyanobacteriota); 3 of 4 orthologous groups present.

- FhaC, Two-partner (type Vb) secretion system  protein, HlyB/FhaC/ShlB/HecB family (COG2831): GLO7428_RS05805 (WP_015187633.1, 586 aa), GLO7428_RS21810 (WP_015190752.1, 576 aa)
- TamB, Autotransporter translocation and assembly protein TamB (COG2911): GLO7428_RS02445 (WP_015186970.1, 1742 aa), GLO7428_RS10475 (WP_015188522.1, 1598 aa)
- EstA, Secreted esterase EstA, contains T5SS autotransporter beta-barrel domain (COG5571): GLO7428_RS11475 (WP_015188711.1, 598 aa)
Not found in this genome: Hia (COG5295)
